Organism: Yeosuana aromativorans. Proteins placed by automatic annotation (unreviewed entries).

Other members. Genes: glgB (GCM10007962_25780, A0A8J3BUR4)

Pathway: glycogen biosynthesis (glycan biosynthesis) in Yeosuana aromativorans.
